L-phenylalanine biosynthesis in Apibacter adventoris

Class: Amino-acid biosynthesis. Proteins placed by automatic annotation (unreviewed entries).

Sub-pathway: phenylpyruvate from prephenate
Step 1 of 1: prephenate dehydratase (EC 4.2.1.51). Genes: C4S77_07840 (A0A2S8AAZ2)
  prephenate + H(+) = 3-phenylpyruvate + CO2 + H2O [RHEA:21648]
